A KEGG organism pathway
Organism: Pseudoduganella albidiflava (Prokaryotes > Bacteria > Betaproteobacteria > Pseudoduganella)
Genes are placed on KEGG's reference pathway by orthology. The organism may not use every step.
Only part of this genome's gene assignments is listed here.

Reactions:
- L-4-Hydroxyphenylglycine + L-Arginine + L-Serine => Nocardicin G. 5 ATP + 3 L-4-Hydroxyphenylglycine + L-Arginine + L-Serine + H2O <=> 5 AMP + 5 Diphosphate + Nocardicin G + L-4-Hydroxyphenylglycyl-L-arginine (R10880). Catalysed by MbtH protein: EYF70_26460.
- L-Aspartate => 4-Phospho-L-aspartate. ATP + L-Aspartate <=> ADP + 4-Phospho-L-aspartate (R00480, EC 2.7.2.4). Catalysed by aspartate kinase: EYF70_17440.
- Sulfate => Adenylyl sulfate. ATP + Sulfate <=> Diphosphate + Adenylyl sulfate (R00529, EC 2.7.7.4). Catalysed by sulfate adenylyltransferase subunit 1: EYF70_20530; sulfate adenylyltransferase subunit 2: cysD (EYF70_20525).
- Pyruvate + L-Aspartate 4-semialdehyde => (2S,4S)-4-Hydroxy-2,3,4,5-tetrahydrodipicolinate. L-Aspartate 4-semialdehyde + Pyruvate <=> (2S,4S)-4-Hydroxy-2,3,4,5-tetrahydrodipicolinate + H2O (R10147, EC 4.3.3.7). Catalysed by 4-hydroxy-tetrahydrodipicolinate synthase: EYF70_05100, EYF70_17260.
- (2S,4S)-4-Hydroxy-2,3,4,5-tetrahydrodipicolinate => 2,3,4,5-Tetrahydrodipicolinate. 2,3,4,5-Tetrahydrodipicolinate + NAD+ + H2O <=> (2S,4S)-4-Hydroxy-2,3,4,5-tetrahydrodipicolinate + NADH + H+ (R04198, EC 1.17.1.8). Catalysed by 4-hydroxy-tetrahydrodipicolinate reductase: EYF70_00395.
- (2S,4S)-4-Hydroxy-2,3,4,5-tetrahydrodipicolinate => 2,3,4,5-Tetrahydrodipicolinate. 2,3,4,5-Tetrahydrodipicolinate + NADP+ + H2O <=> (2S,4S)-4-Hydroxy-2,3,4,5-tetrahydrodipicolinate + NADPH + H+ (R04199, EC 1.17.1.8). Catalysed by 4-hydroxy-tetrahydrodipicolinate reductase: EYF70_00395.

Other genes on the map:
- asd (EYF70_02815): aspartate-semialdehyde dehydrogenase [K00133; EC 1.2.1.11]
- asd (EYF70_05310): aspartate-semialdehyde dehydrogenase [K00133; EC 1.2.1.11]

This pathway is Monobactam biosynthesis - Pseudoduganella albidiflava.
KEGG pathway mali00261
Class: Metabolism > Biosynthesis of other secondary metabolites
